Organism: Ipomoea triloba

Inferred computationally, by protein orthology, from the curated rice pathway; names of forms and residue numbers follow that pathway's proteins.

Steps, following the curated links (steps without a link are placed after those that make their inputs), forming a cycle whose starting point here is arbitrary:

1. UTP--glucose-1-phosphate uridylyltransferase
Equation: PPi + UDP-Glc -> G1P + UTP
Location: cytosol
Enzyme or catalyst: LOC116000373, UTP:glucose-1-phosphate uridylyltransferase activity (EC 2.7.7.9)
Where:
  UDP-Glc = UDP-alpha-D-glucose(2-)
  G1P = alpha-D-glucose 1-phosphate(2-)
Follows, from another pathway: Phosphoglucomutase
Leads to: step 3, step 2
Leads on, in another pathway, to: Phosphoglucomutase; Sucrose-phosphate synthase; Phosphoglucomutase (plastid stroma)

2. UDP-glucose 4-epimerase
Equation: UDP-Gal -> UDP-Glc
Location: cytosol
Enzyme or catalyst: UDP-glucose 4-epimerase, UDP-glucose 4-epimerase activity (EC 5.1.3.2)
Where:
  UDP-Gal = UDP-alpha-D-galactose(2-)
  UDP-glucose 4-epimerase = any of LOC116027624, Homologues of NAD dependent epimerase/dehydratase family protein (LOC_OS09G15420.1)
  Homologues of NAD dependent epimerase/dehydratase family protein (LOC_OS09G15420.1) = any of itb10g16330, LOC115998146
Leads to: step 3, step 1

3. Sucrose synthase
Equation: Fru + UDP-Glc -> Suc + UDP
Location: cytosol
Enzyme or catalyst: sucrose synthase, sucrose synthase activity (EC 2.4.1.13)
Where:
  Fru = D-fructose
  Suc = sucrose
  sucrose synthase = any of Homologues of sucrose synthase (LOC_OS07G42490.1), Homologues of sucrose synthase (LOC_OS04G24430.1), LOC116017109
  Homologues of sucrose synthase (LOC_OS07G42490.1) = any of LOC115996551, LOC116009826, LOC116022397
  Homologues of sucrose synthase (LOC_OS04G24430.1) = any of LOC116009928, LOC116020876
Leads to: step 1

4. Galactokinase
Equation: ATP + Gal -> Gal1P + ADP
Location: cytosol
Enzyme or catalyst: LOC116002744, galactokinase activity (EC 2.7.1.6)
Where:
  Gal = aldehydo-D-galactose
  Gal1P = alpha-D-galactose 1-phosphate

Participating genes (11): LOC115996551, LOC115998146, LOC116000373, LOC116002744, LOC116009826, LOC116009928, LOC116017109, LOC116020876, LOC116022397, LOC116027624, itb10g16330

Name of the pathway: Galactose degradation II
Plant Reactome R-ITR-1119452; GO: beta-D-galactose catabolic process via UDP-galactose, Leloir pathway (GO:0033499)

Parent pathway: Carbohydrate metabolism